Organism: Marchantia polymorpha
Source: MapMan bin assignment (MapMan store resource 538)

Component ND1/NQO8 (1):
yp_009479713.1

Component ND2/NQO14 (1):
yp_009479680.1

Component ND3/NQO7 (1):
yp_009479687.1

Component ND4/NQO13 (1):
yp_009479679.1

Component ND4L/NQO11 (1):
yp_009479705.1

Component ND5/NQO12 (1):
yp_009479678.1

Component ND6/NQO10 (1):
yp_009479684.1

MapMan bin: Cellular respiration > oxidative phosphorylation > NADH dehydrogenase complex > module P (proton translocation)
Identifier: 2.4.1.3
Parent bin: Cellular respiration > oxidative phosphorylation > NADH dehydrogenase complex
Child terms with annotated genes: Cellular respiration > oxidative phosphorylation > NADH dehydrogenase complex > module P (proton translocation) > component ND1/NQO8 (1); Cellular respiration > oxidative phosphorylation > NADH dehydrogenase complex > module P (proton translocation) > component ND2/NQO14 (1); Cellular respiration > oxidative phosphorylation > NADH dehydrogenase complex > module P (proton translocation) > component ND3/NQO7 (1); Cellular respiration > oxidative phosphorylation > NADH dehydrogenase complex > module P (proton translocation) > component ND4/NQO13 (1); Cellular respiration > oxidative phosphorylation > NADH dehydrogenase complex > module P (proton translocation) > component ND4L/NQO11 (1); Cellular respiration > oxidative phosphorylation > NADH dehydrogenase complex > module P (proton translocation) > component ND5/NQO12 (1); Cellular respiration > oxidative phosphorylation > NADH dehydrogenase complex > module P (proton translocation) > component ND6/NQO10 (1)
